Reactions with no subsystem in Friedmanniella flava CGMCC 4 6856
Subsystem of EMBL GEMs Friedmanniella flava CGMCC 4 6856, a genome-scale metabolic model of Friedmanniella flava CGMCC 4 6856. It holds 12 reactions and 9 genes.

1. Alcohol dehydrogenase (ethanol, NADP), EC 1.1.1.71
   Acetaldehyde + H+ + NADPH -> Ethanol + NADP+  (cytosol)
   Genes: WP_091177751.1

2. Arsenate reductase (thioredoxin), EC 1.20.4.4
   Arsenate + Reduced thioredoxin -> Arsenite + H2O + Oxidized thioredoxin  (cytosol)
   Genes: WP_091184007.1

3. 3 hydroxyacyl CoA dehydratase  3 hydroxydodecanoyl CoA
   (S)-3-Hydroxydodecanoyl-CoA <-> H2O + Trans Dodec 2 enoyl CoA  (cytosol)

4. Glutathione peroxidase
   Oxidized glutathione + 2 H2O <-> 2 Reduced glutathione + Hydrogen peroxide  (extracellular space)
   Genes: WP_091178245.1

5. Acetohydroxy acid isomeroreductase, EC 1.1.1.86
   (S)-2-Acetolactate + H+ + NADPH -> (R)-2,3-Dihydroxy-3-methylbutanoate + NADP+  (cytosol)
   Genes: WP_091185995.1

6. Phosphoglycerate kinase
   3-Phospho-D-glyceroyl phosphate + ADP <-> 3-Phospho-D-glycerate + ATP  (cytosol)
   Genes: WP_091179982.1

7. Phosphoglycerate mutase, EC 5.4.2.12
   3-Phospho-D-glycerate <-> D-Glycerate 2-phosphate  (cytosol)
   Genes: WP_091178290.1

8. PPGKr, EC 3.1.3.9
   D-Glucose 6-phosphate + H2O -> D-Glucose + Phosphate  (cytosol)
   Genes: WP_091184193.1

9. Phosphonate hydrogenase (periplasm)
   H2O + Phosphonate -> H2 + Phosphate  (periplasm)
   Genes: WP_091177263.1

10. SCYSSL
   2 Reduced glutathione + S-Sulfo-L-cysteine <-> L-Cysteine + Oxidized glutathione + H+ + Sulfite  (cytosol)

11. Cysteine lyase (nadph)
   L-Cysteine + H+ + NADPH -> L-Alanine + Hydrogen sulfide + NADP+  (cytosol)
   Genes: WP_091184124.1

12. Biomass reaction
   0.000215957 10-Formyltetrahydrofolate + 0.497466 L-Alanine + 0.000215957 S-Adenosyl-L-methionine + 0.286451 L-Arginine + 0.233442 L-Asparagine + 0.233442 L-Aspartate + 52.4155 ATP + 0.00504062 Calcium + 0.00504062 Chloride + 0.000557809 CoA + 9.68419e-05 Co2+ + 0.129292 CTP + 0.000686609 Cu2+ + 0.0886878 L-Cysteine + 0.0253397 DATP + 0.0261638 DCTP + 0.0261638 DGTP + 0.0253397 DTTP + 0.000215957 FAD + 0.00650293 Fe2+ + 0.00756142 Fe3+ + 0.254849 L-Glutamine + 0.254849 L-Glutamate + 0.59329 Glycine + 0.208303 GTP + 47.0666 H2O + 0.0917461 L-Histidine + 0.281354 L-Isoleucine + 0.189029 Potassium + 0.436303 L-Leucine + 0.332324 L-Lysine + 0.148832 L-Methionine + 0.00840103 Magnesium + 0.000215957 5,10-Methylenetetrahydrofolate + 0.000669178 Mn2+ + 9.68419e-05 Menaquinol 8 + 0.00177318 NAD+ + 0.000432883 NADP+ + 0.179414 L-Phenylalanine + 0.214074 L-Proline + 0.000215957 Pyridoxal 5'-phosphate + 0.000215957 Riboflavin + 0.208977 L-Serine + 0.004201 Sulfate + 0.000215957 5,6,7,8-Tetrahydrofolate + 0.000215957 Thiamine diphosphate + 0.245675 L-Threonine + 0.0550478 L-Tryptophan + 0.133541 L-Tyrosine + 0.0968419 Undecaprenyl-diphospho-N-acetylmuramoyl-(N-acetylglucosamine)-L-ala-D-glu-meso-2,6-diaminopimeloyl-D-ala-D-ala + 0.139553 UTP + 0.409798 L-Valine + 0.000330231 Zinc -> 52.2462 ADP + 52.2462 H+ + 52.242 Phosphate + 0.749462 Diphosphate  (cytosol)